EMBL GEMs Calditerrivibrio nitroreducens DSM 19672: Transport
Organism: Calditerrivibrio nitroreducens DSM 19672
34 reactions and 37 genes.
The model file names no subsystems; reactions are grouped by the subsystem or pathway that their identifiers have in BiGG, VMH, KEGG or MetaCyc, so a group may be only a fragment of its pathway.

reaction | equation | compartment | EC | gene rule | PMID
2 Phosphoglycolate transport inout via proton symport | H+ [extracellular space] + 2-Phosphoglycolate [extracellular space] <-> 2-Phosphoglycolate [cytosol] + H+ [cytosol] | several | - | - | -
L-alanine transport via ABC system | ATP [cytosol] + H2O [cytosol] + L-Alanine [extracellular space] -> ADP [cytosol] + L-Alanine [cytosol] + H+ [cytosol] + Phosphate [cytosol] | several | - | WP_013450818.1 and WP_013450819.1 and WP_013450820.1 and WP_013450821.1 and WP_013450822.1 | -
L asparagine reversible transport via proton symport | L-Asparagine [extracellular space] + H+ [extracellular space] <-> L-Asparagine [cytosol] + H+ [cytosol] | several | - | - | -
Cadminum transport out via antiport | Cadmium [cytosol] + H+ [extracellular space] + Potassium [extracellular space] -> H+ [cytosol] + Potassium [cytosol] + Cadmium [extracellular space] | several | - | WP_013450306.1 | -
Citrate transport in via Ni complex | Citrate [extracellular space] + H+ [extracellular space] + Nickel [extracellular space] -> Citrate [cytosol] + H+ [cytosol] + Nickel [cytosol] | several | - | - | -
Citrate transport in via Co complex | Citrate [extracellular space] + Co2+ [extracellular space] + H+ [extracellular space] -> Citrate [cytosol] + Co2+ [cytosol] + H+ [cytosol] | several | - | - | -
Copper export via ATPase | ATP [cytosol] + Cu2+ [cytosol] + H2O [cytosol] -> ADP [cytosol] + H+ [cytosol] + Phosphate [cytosol] + Cu2+ [extracellular space] | several | 3.6.3.4 | WP_013450629.1 or WP_041723806.1 | -
Cys Gly transport in via symport | Cys-Gly [extracellular space] + H+ [extracellular space] -> Cys-Gly [cytosol] + H+ [cytosol] | several | - | - | -
D-alanine transport via proton symport | D-Alanine [extracellular space] + H+ [extracellular space] <-> D-Alanine [cytosol] + H+ [cytosol] | several | - | WP_013451970.1 | -
Iron (III) transport via ABC system | ATP [cytosol] + H2O [cytosol] + Fe3+ [extracellular space] -> ADP [cytosol] + Fe3+ [cytosol] + H+ [cytosol] + Phosphate [cytosol] | several | 3.6.3.30 | WP_013451994.1 and WP_013451995.1 and WP_013451996.1 | -
D-fructose transport via PEP:Pyr PTS | Phosphoenolpyruvate [cytosol] + D-Fructose [extracellular space] -> D-Fructose 1-phosphate [cytosol] + Pyruvate [cytosol] | several | - | WP_013451539.1 and WP_013451540.1 and WP_013451547.1 | -
Galactitol transport via PEP:Pyr PTS | Phosphoenolpyruvate [cytosol] + Galactitol [extracellular space] -> Galactitol 1-phosphate [cytosol] + Pyruvate [cytosol] | several | - | - | -
L-glutamine transport via ABC system | ATP [cytosol] + H2O [cytosol] + L-Glutamine [extracellular space] -> ADP [cytosol] + L-Glutamine [cytosol] + H+ [cytosol] + Phosphate [cytosol] | several | 3.6.3.21 | WP_013451930.1 and WP_013451931.1 and WP_013451932.1 and WP_083797382.1 | -
L-glutamate transport via ABC system | ATP [cytosol] + H2O [cytosol] + L-Glutamate [extracellular space] -> ADP [cytosol] + L-Glutamate [cytosol] + H+ [cytosol] + Phosphate [cytosol] | several | 3.6.3.21 | WP_013451930.1 and WP_013451931.1 | -
Mercury transport | Hg2+ [extracellular space] <-> Hg2+ [cytosol] | several | - | WP_013450630.1 | -
Indoleacetaldehyde transport  extracellular | Indole 3 acetaldehyde [cytosol] <-> Indole 3 acetaldehyde [extracellular space] | several | - | - | -
L-isoleucine transport via ABC system | ATP [cytosol] + H2O [cytosol] + L-Isoleucine [extracellular space] -> ADP [cytosol] + H+ [cytosol] + L-Isoleucine [cytosol] + Phosphate [cytosol] | several | - | WP_013450818.1 and WP_013450819.1 and WP_013450820.1 and WP_013450821.1 and WP_013450822.1 | -
L-leucine transport via ABC system | ATP [cytosol] + H2O [cytosol] + L-Leucine [extracellular space] -> ADP [cytosol] + H+ [cytosol] + L-Leucine [cytosol] + Phosphate [cytosol] | several | - | WP_013450818.1 and WP_013450819.1 and WP_013450820.1 and WP_013450821.1 and WP_013450822.1 | -
D-mannose transport via PEP:Pyr PTS | Phosphoenolpyruvate [cytosol] + D-Mannose [extracellular space] -> D-Mannose 6-phosphate [cytosol] + Pyruvate [cytosol] | several | - | WP_013451547.1 | -
Manganese transport via ABC system | ATP [cytosol] + H2O [cytosol] + Mn2+ [extracellular space] -> ADP [cytosol] + H+ [cytosol] + Mn2+ [cytosol] + Phosphate [cytosol] | several | 3.6.3.35 | WP_013450901.1 and WP_013450902.1 and WP_013450903.1 | -
Manganese transport in via proton symport | H+ [extracellular space] + Mn2+ [extracellular space] -> H+ [cytosol] + Mn2+ [cytosol] | several | - | WP_013451351.1 | -
Molybdate transport via ABC system | ATP [cytosol] + H2O [cytosol] + Molybdate [extracellular space] -> ADP [cytosol] + H+ [cytosol] + Molybdate [cytosol] + Phosphate [cytosol] | several | 3.6.3.29 | WP_013450812.1 and WP_013451641.1 and WP_013451645.1 | -
O-antigen unit (O5) translocase | H+ [periplasm] + Undecaprenyl diphosphate galactose-rhamnose-mannose-abequose-acetyl [cytosol] -> H+ [cytosol] + Undecaprenyl diphosphate galactose-rhamnose-mannose-abequose-acetyl [periplasm] | several | - | - | -
O-antigen unit (O5) translocase | Undecaprenyl diphosphate galactose-rhamnose-mannose-abequose-acetyl [periplasm] -> Undecaprenyl diphosphate galactose-rhamnose-mannose-abequose-acetyl [extracellular space] | several | - | - | -
Phosphate transport via ABC system | ATP [cytosol] + H2O [cytosol] + Phosphate [extracellular space] -> ADP [cytosol] + H+ [cytosol] + 2 Phosphate [cytosol] | several | 3.6.3.27 | WP_013451692.1 | -
Inorganic diphosphatase (sodium translocation) | H2O [cytosol] + Sodium [cytosol] + Diphosphate [cytosol] -> H+ [cytosol] + 2 Phosphate [cytosol] + Sodium [extracellular space] | several | - | WP_013450371.1 | -
Ferredoxin:NAD oxidoreductase ( 2 protons traslocation) | 3 H+ [cytosol] + NAD+ [cytosol] + Ferredoxin (reduced form 4:2) [cytosol] -> NADH [cytosol] + 2 H+ [extracellular space] + Ferredoxin (oxidized form 4:2) [cytosol] | several | - | WP_013450710.1 and WP_013450711.1 and WP_013450712.1 and WP_013450713.1 and WP_013450714.1 and WP_013450715.1 | -
Sulfate transport in via proton symport | H+ [extracellular space] + Sulfate [extracellular space] -> H+ [cytosol] + Sulfate [cytosol] | several | - | WP_013452150.1 | -
Sulfur diffusion | Sulfur [extracellular space] <-> Sulfur [cytosol] | several | - | none (spontaneous) | -
Thymine transport inout via proton symport | H+ [extracellular space] + Thymine [extracellular space] <-> H+ [cytosol] + Thymine [cytosol] | several | - | - | -
Uracil transport in via proton symport | H+ [extracellular space] + Uracil [extracellular space] -> H+ [cytosol] + Uracil [cytosol] | several | - | WP_013451770.1 | -
L-valine transport via ABC system | ATP [cytosol] + H2O [cytosol] + L-Valine [extracellular space] -> ADP [cytosol] + H+ [cytosol] + Phosphate [cytosol] + L-Valine [cytosol] | several | - | WP_013450818.1 and WP_013450819.1 and WP_013450820.1 and WP_013450821.1 and WP_013450822.1 | -
Zinc transport out via antiport | Zinc [cytosol] + H+ [extracellular space] + Potassium [extracellular space] -> H+ [cytosol] + Potassium [cytosol] + Zinc [extracellular space] | several | - | WP_013450306.1 | -
Zinc transport via ABC system | ATP [cytosol] + H2O [cytosol] + Zinc [extracellular space] -> ADP [cytosol] + H+ [cytosol] + Phosphate [cytosol] + Zinc [cytosol] | several | 3.6.3.5 | WP_013450901.1 and WP_013450902.1 and WP_013450903.1 | -

Genes: WP_013450818.1, WP_013450819.1, WP_013450820.1, WP_013450821.1, WP_013450822.1, WP_013450306.1, WP_013450629.1, WP_041723806.1, WP_013451970.1, WP_013451994.1, WP_013451995.1, WP_013451996.1, WP_013451539.1, WP_013451540.1, WP_013451547.1, WP_013451930.1, WP_013451931.1, WP_013451932.1, WP_083797382.1, WP_013450630.1, WP_013450901.1, WP_013450902.1, WP_013450903.1, WP_013451351.1, WP_013450812.1, WP_013451641.1, WP_013451645.1, WP_013451692.1, WP_013450371.1, WP_013450710.1, WP_013450711.1, WP_013450712.1, WP_013450713.1, WP_013450714.1, WP_013450715.1, WP_013452150.1, WP_013451770.1